A KEGG organism pathway
Organism: Cetobacterium somerae (Prokaryotes > Bacteria > Fusobacteriota > Cetobacterium)
Projected from a reference pathway through KEGG orthologs, so not all of it need apply to this organism.

## Genes
htpG (MKD34_02300): molecular chaperone HtpG [K04079]
MKD34_06705: tRNA-Met [K14230]
MKD34_08785: tRNA-Ile [K14230]
MKD34_08805: tRNA-Met [K14230]
MKD34_09980: tRNA-Met [K14230]
MKD34_11490: tRNA-Met [K14230]
MKD34_12095: tRNA-Met [K14230]
MKD34_12845: tRNA-Met [K14230]
dnaK (MKD34_07845): molecular chaperone DnaK [K04043]
groL (MKD34_06585): chaperonin GroEL [K04077; EC 5.6.1.7]

This pathway is Integrated stress response (ISR) signaling pathway - Cetobacterium somerae.
KEGG pathway csom04156
Class: Cellular Processes > Cell growth and death
